Lysine degradation - Arthrobacter sulfonylureivorans
KEGG pathway asuf00310
Organism: Arthrobacter sulfonylureivorans (Prokaryotes > Bacteria > Actinomycetota > Arthrobacter)
Genes are placed on KEGG's reference pathway by orthology. The organism may not use every step.
Class: Metabolism > Amino acid metabolism

Reactions
5-Aminopentanoate <=> 5-Oxopentanoate. 5-Aminopentanoate + 2-Oxoglutarate <=> 5-Oxopentanoate + L-Glutamate (R02274, EC 2.6.1.48). Catalysed by 4-aminobutyrate aminotransferase / (S)-3-amino-2-methylpropionate transaminase / 5-aminovalerate transaminase: gabT (MNQ99_04640), MNQ99_14750.
5-Oxopentanoate <=> Glutarate. 5-Oxopentanoate + NAD+ + H2O <=> Glutarate + NADH + H+ (R02401, EC 1.2.1.20). Catalysed by succinate-semialdehyde dehydrogenase / glutarate-semialdehyde dehydrogenase: MNQ99_03135, MNQ99_13695, MNQ99_14685, MNQ99_17620.
Glutaryl-CoA => Crotonoyl-CoA. Glutaryl-CoA + Electron-transferring flavoprotein <=> Crotonoyl-CoA + Reduced electron-transferring flavoprotein + CO2 (R02488, EC 1.3.8.6). Catalysed by glutaryl-CoA dehydrogenase: MNQ99_02430, MNQ99_12905, MNQ99_14755, MNQ99_17255.
Acetoacetyl-CoA => Acetyl-CoA. 2 Acetyl-CoA <=> CoA + Acetoacetyl-CoA (R00238, EC 2.3.1.9). Catalysed by acetyl-CoA C-acetyltransferase: MNQ99_02580, MNQ99_05125, MNQ99_10685, MNQ99_17260, MNQ99_17640.
Enzyme N6-(dihydrolipoyl)lysine => Enzyme N6-(lipoyl)lysine. Enzyme N6-(dihydrolipoyl)lysine + NAD+ <=> Enzyme N6-(lipoyl)lysine + NADH + H+ (R07618, EC 1.8.1.4). Catalysed by dihydrolipoyl dehydrogenase: lpdA (MNQ99_11815).
4-Trimethylammoniobutanal => 4-Trimethylammoniobutanoate. 4-Trimethylammoniobutanal + NAD+ + H2O <=> 4-Trimethylammoniobutanoate + NADH + H+ (R03283, EC 1.2.1.3). Catalysed by aldehyde dehydrogenase (NAD+): MNQ99_06115, MNQ99_16480.
